MapMan bin: Chromatin organisation > DNA methylation > cytosine methylation reader activities > methylation reader (MBD1-4/12)
Species: Tarenaya hassleriana
Database: MapMan bin assignment (PLAZA 5.0)
Identifier: 12.5.4.1
Parent bin: Chromatin organisation > DNA methylation > cytosine methylation reader activities

Genes assigned to this bin (4):
THA.LOC104823060, THA.LOC104817541, THA.LOC104808910, THA.LOC104815317
